EMBL GEMs Bacillus bogoriensis ATCC BAA 922: Pyrimidine metabolism
Organism: Bacillus bogoriensis ATCC BAA 922
4 reactions and 4 genes.
The model file names no subsystems; reactions are grouped by the subsystem or pathway that their identifiers have in BiGG, VMH, KEGG or MetaCyc, so a group may be only a fragment of its pathway.

- DCMP + H+ + H2O <-> DUMP + Ammonium in the cytosol. DCMP deaminase (EC 3.5.4.12), encoded by WP_026674621.1 or WP_084309055.1.
- Cytosine + Alpha-D-Ribose 1-phosphate -> Cytidine + Phosphate in the cytosol. Pyrimidine-nucleoside phosphorylase (cytosine) (EC 2.4.2.2), encoded by WP_026675166.1.
- Cytidine + ITP -> CMP + H+ + IDP in the cytosol. ITP:cytidine 5'-phosphotransferase (EC 2.7.1.48), encoded by WP_026673876.1.
- ITP + Uridine -> H+ + IDP + UMP in the cytosol. Uridine kinase (ITP:Uridine) (EC 2.7.1.48), encoded by WP_026673876.1.

Genes: WP_026674621.1, WP_084309055.1, WP_026673876.1, WP_026675166.1